Homologous recombination - Eleftheria terrae
KEGG pathway etb03440
Organism: Eleftheria terrae (Prokaryotes > Bacteria > Betaproteobacteria > Eleftheria)
Derived from the reference map by orthology, which does not show that the pathway is active here.
Class: Genetic Information Processing > Replication and repair

Homologous recombination (HR) is essential for the accurate repair of DNA double-strand breaks (DSBs), potentially lethal lesions. HR takes place in the late S-G2 phase of the cell cycle and involves the generation of a single-stranded region of DNA, followed by strand invasion, formation of a Holliday junction, DNA synthesis using the intact strand as a template, branch migration and resolution. It is investigated that RecA/Rad51 family proteins play a central role. The breast cancer susceptibility protein Brca2 and the RecQ helicase BLM (Bloom syndrome mutated) are tumor suppressors that maintain genome integrity, at least in part, through HR.

Genes:
recJ (N7L95_07550): single-stranded-DNA-specific exonuclease RecJ [K07462; EC 3.1.-.-]
ssb (N7L95_00325): single-stranded DNA-binding protein [K03111]
ssb (N7L95_14650): single-stranded DNA-binding protein [K03111]
recO (N7L95_09460): DNA repair protein RecO [K03584]
recR (N7L95_04850): recombination mediator RecR [K06187]
recA (N7L95_14990): recombinase RecA [K03553]
polA (N7L95_07650): DNA polymerase I [K02335; EC 2.7.7.7]
ruvA (N7L95_11160): Holliday junction branch migration protein RuvA [K03550]
ruvB (N7L95_11155): Holliday junction branch migration DNA helicase RuvB [K03551; EC 5.6.2.4]
ruvC (N7L95_20350): crossover junction endodeoxyribonuclease RuvC [K01159; EC 3.1.21.10]
recG (N7L95_16215): ATP-dependent DNA helicase RecG [K03655; EC 5.6.2.4]
recB (N7L95_01390): exodeoxyribonuclease V subunit beta [K03582; EC 3.1.11.5]
recC (N7L95_01385): exodeoxyribonuclease V subunit gamma [K03583; EC 3.1.11.5]
recD (N7L95_01395): exodeoxyribonuclease V subunit alpha [K03581; EC 3.1.11.5]
dnaE (N7L95_07080): DNA polymerase III subunit alpha [K02337; EC 2.7.7.7]
dnaN (N7L95_15480): DNA polymerase III subunit beta [K02338; EC 2.7.7.7]
dnaX (N7L95_04860): DNA polymerase III subunit gamma/tau [K02343; EC 2.7.7.7]
holA (N7L95_14235): DNA polymerase III subunit delta [K02340; EC 2.7.7.7]
holB (N7L95_02590): DNA polymerase III subunit delta' [K02341; EC 2.7.7.7]
dnaQ (N7L95_06005): DNA polymerase III subunit epsilon [K02342; EC 2.7.7.7]
N7L95_09690: exonuclease domain-containing protein [K02342; EC 2.7.7.7]
N7L95_00660: DNA polymerase III subunit chi [K02339; EC 2.7.7.7]
N7L95_17180: primosomal protein N' [K04066; EC 5.6.2.4]
priB (N7L95_04410): primosomal replication protein N [K02686]
